Organism: Planococcus citreus. Proteins placed by automatic annotation (unreviewed entries).

Member: acyl phosphate:glycerol-3-phosphate acyltransferase (EC 2.3.1.275). Genes: plsY (DFR62_1734, A0A497YIH3), plsY (DFR62_1087, A0A497YMC7)
  an acyl phosphate + sn-glycerol 3-phosphate = a 1-acyl-sn-glycero-3-phosphate + phosphate [RHEA:34075]
Member: phosphate acyltransferase (EC 2.3.1.274). Genes: plsX (DFR62_0329, A0A497YGV0)
  a fatty acyl-[ACP] + phosphate = an acyl phosphate + holo-[ACP] [RHEA:42292]

Pathway: phospholipid metabolism (lipid metabolism) in Planococcus citreus.
